Menaquinone biosynthesis in Ramlibacter tataouinensis TTB310

Genome GCF_000215705.1 (Betaproteobacteria); 6 of 12 orthologous groups present.

- MenH, 2-succinyl-6-hydroxy-2,4-cyclohexadiene-1-carboxylate synthase (COG0596; EC 4.2.99.20): RTA_RS00275 (WP_013899350.1, 274 aa), RTA_RS00550 (WP_013899410.1, 261 aa), RTA_RS01425 (WP_041674947.1, 299 aa), RTA_RS01705 (WP_013899644.1, 244 aa), RTA_RS02045 (WP_041674967.1, 288 aa), RTA_RS03030 (WP_013899904.1, 281 aa), RTA_RS03310 (WP_013899958.1, 357 aa), RTA_RS04025 (WP_041675024.1, 309 aa), RTA_RS05335 (WP_013900360.1, 300 aa), RTA_RS07355 (WP_041675167.1, 257 aa), RTA_RS07450 (WP_013900779.1, 276 aa), RTA_RS08040 (WP_013900892.1, 294 aa), RTA_RS08380 (WP_049871254.1, 246 aa), RTA_RS08885 (WP_041675231.1, 313 aa), RTA_RS10145 (WP_013901301.1, 450 aa), RTA_RS12540 (WP_041675498.1, 293 aa), RTA_RS17080 (WP_013902684.1, 231 aa)
- MenE/FadK, O-succinylbenzoic acid-CoA ligase (COG0318; EC 6.2.1.26): RTA_RS01045 (WP_013899510.1, 558 aa), RTA_RS02115 (WP_013899722.1, 518 aa), RTA_RS02460 (WP_013899795.1, 591 aa), RTA_RS02500 (WP_013899803.1, 447 aa), RTA_RS02780 (WP_013899854.1, 561 aa), RTA_RS06035 (WP_013900498.1, 563 aa), RTA_RS08320 (WP_013900944.1, 509 aa), RTA_RS10325 (WP_013901337.1, 542 aa), RTA_RS12800 (WP_013901831.1, 626 aa)
- FadM, 1,4-dihydroxy-2-naphthoyl-CoA hydrolase (COG0824; EC 3.1.2.28): RTA_RS07550 (WP_041675180.1, 139 aa), RTA_RS07770 (WP_041675190.1, 133 aa), RTA_RS10195 (WP_013901311.1, 292 aa), RTA_RS11870 (WP_013901648.1, 164 aa), RTA_RS12610 (WP_041675503.1, 147 aa), RTA_RS16590 (WP_013902590.1, 137 aa)
- MqnA, Chorismate dehydratase (COG1427; EC 4.2.1.151): RTA_RS21015 (WP_013902002.1, 252 aa)
- Add, 6-amino-6-deoxyfutalosine deaminase (COG1816; EC 3.5.4.40): RTA_RS16475 (WP_041676530.1, 346 aa)
- MtnN, Futalosine hydrolase (COG0775; EC 3.2.2.26): RTA_RS01065 (WP_041674938.1, 232 aa), RTA_RS17705 (WP_013902805.1, 504 aa)
Not found in this genome: MenF (COG1169), MenD (COG1165), MenC (COG1441), MenB (COG0447), MenA (COG1575), MqnD (COG2107)
